Organism: Oryza sativa Japonica Group
Source: PlantRegMap

Genes with the motif in their promoter (967):
LOC_Os05g04210, LOC_Os05g26220, LOC_Os04g46620, LOC_Os01g15180, LOC_Os04g55480, LOC_Os01g56330, LOC_Os04g49770, LOC_Os09g31000, LOC_Os07g02820, LOC_Os08g40360, LOC_Os07g08070, LOC_Os07g29594, LOC_Os11g42989, LOC_Os01g36610, LOC_Os07g42270, LOC_Os10g24000, LOC_Os04g24400, LOC_Os08g23110, LOC_Os11g27080, LOC_Os08g03120, LOC_Os05g36960, LOC_Os06g11060, LOC_Os08g45120, LOC_Os01g01730, LOC_Os02g13860,
LOC_Os04g18510, LOC_Os02g22120, LOC_Os05g20920, LOC_Os07g26410, LOC_Os11g24260, LOC_Os11g34330, LOC_Os11g19470, LOC_Os03g30334, LOC_Os07g44260, LOC_Os10g07622, LOC_Os10g30220, LOC_Os03g27850, LOC_Os04g43464, LOC_Os08g25710, LOC_Os03g08000, LOC_Os08g26580, LOC_Os01g42950, LOC_Os08g21360, LOC_Os03g48340, LOC_Os01g73790, LOC_Os05g32290, LOC_Os06g32420, LOC_Os06g06230, LOC_Os04g17190, LOC_Os09g14200,
LOC_Os08g42430, LOC_Os05g30920, LOC_Os06g26310, LOC_Os12g38890, LOC_Os10g15170, LOC_Os04g40130, LOC_Os04g08768, LOC_Os03g30770, LOC_Os02g20394, LOC_Os07g07510, LOC_Os04g38170, LOC_Os08g12330, LOC_Os06g24720, LOC_Os02g05000, LOC_Os06g06510, LOC_Os02g30750, LOC_Os09g33820, LOC_Os09g07860, LOC_Os12g07960, LOC_Os04g23700, LOC_Os12g22790, LOC_Os04g38525, LOC_Os08g41000, LOC_Os12g14330, LOC_Os02g36860,
LOC_Os12g22000, LOC_Os12g18800, LOC_Os05g03100, LOC_Os03g07994, LOC_Os04g10040, LOC_Os01g63090, LOC_Os05g49910, LOC_Os02g33050, LOC_Os03g46420, LOC_Os07g10540, LOC_Os10g21040, LOC_Os11g39750, LOC_Os12g43790, LOC_Os03g58330, LOC_Os11g44290, LOC_Os06g15490, LOC_Os02g55380, LOC_Os02g34670, LOC_Os11g26000, LOC_Os01g25500, LOC_Os05g20810, LOC_Os06g42164, LOC_Os02g53210, LOC_Os03g43870, LOC_Os06g22580,
LOC_Os07g36680, LOC_Os09g08810, LOC_Os04g25760, LOC_Os10g13980, LOC_Os09g13110, LOC_Os02g22000, LOC_Os05g15290, LOC_Os12g15470, LOC_Os05g30560, LOC_Os10g12232, LOC_Os05g10250, LOC_Os06g34770, LOC_Os07g49160, LOC_Os03g45700, LOC_Os02g58300, LOC_Os08g07290, LOC_Os10g37710, LOC_Os09g11620, LOC_Os11g14560, LOC_Os01g38040, LOC_Os03g07340, LOC_Os01g36320, LOC_Os08g25670, LOC_Os09g32860, LOC_Os02g57430,
LOC_Os08g25760, LOC_Os01g19160, LOC_Os08g04750, LOC_Os03g27700, LOC_Os11g07530, LOC_Os01g06260, LOC_Os05g31480, LOC_Os07g30070, LOC_Os01g04830, LOC_Os04g24870, LOC_Os03g37640, LOC_Os01g37810, LOC_Os11g25140, LOC_Os08g33580, LOC_Os01g33380, LOC_Os10g13960, LOC_Os04g39530, LOC_Os04g32170, LOC_Os01g34990, LOC_Os06g30990, LOC_Os12g17080, LOC_Os02g51590, LOC_Os12g29790, LOC_Os06g41520, LOC_Os04g13130,
LOC_Os01g41420, LOC_Os11g33934, LOC_Os05g37610, LOC_Os05g27420, LOC_Os04g39800, LOC_Os04g05250, LOC_Os02g03190, LOC_Os07g34280, LOC_Os12g33030, LOC_Os04g23200, LOC_Os07g30010, LOC_Os12g14870, LOC_Os07g22340, LOC_Os01g42080, LOC_Os06g25550, LOC_Os03g63190, LOC_Os01g18060, LOC_Os08g29854, LOC_Os12g12970, LOC_Os01g08690, LOC_Os11g05280, LOC_Os11g47610, LOC_Os07g28190, LOC_Os07g09990, LOC_Os02g44490,
LOC_Os03g30510, LOC_Os04g08470, LOC_Os01g21870, LOC_Os11g35762, LOC_Os12g15900, LOC_Os06g28920, LOC_Os08g19140, LOC_Os05g20320, LOC_Os05g17560, LOC_Os01g39640, LOC_Os07g14440, LOC_Os11g28830, LOC_Os05g45520, LOC_Os10g12140, LOC_Os02g16960, LOC_Os12g44300, LOC_Os01g35140, LOC_Os08g13530, LOC_Os04g18100, LOC_Os04g29140, LOC_Os04g25110, LOC_Os10g17810, LOC_Os06g16960, LOC_Os03g03710, LOC_Os01g39136,
LOC_Os03g13670, LOC_Os07g24460, LOC_Os06g01050, LOC_Os12g26700, LOC_Os09g28320, LOC_Os02g33860, LOC_Os01g20710, LOC_Os09g23360, LOC_Os11g45150, LOC_Os12g32284, LOC_Os10g34040, LOC_Os03g41200, HIRL1, LOC_Os01g48380, LOC_Os01g26090, LOC_Os04g23739, LOC_Os09g23770, LOC_Os01g08680, LOC_Os12g17810, LOC_Os02g02150, LOC_Os11g03040, LOC_Os08g32030, LOC_Os05g08600, LOC_Os03g60310, LOC_Os04g23720,
LOC_Os12g02430, ChrUn.fgenesh.gene.13, LOC_Os05g17690, LOC_Os01g06000, LOC_Os08g21000, LOC_Os07g22120, LOC_Os04g18490, LOC_Os07g17460, LOC_Os04g46370, LOC_Os11g02710, LOC_Os10g20670, LOC_Os08g13410, LOC_Os07g24540, LOC_Os04g30180, LOC_Os04g34360, LOC_Os08g17000, LOC_Os02g37210, LOC_Os03g12580, LOC_Os09g29530, LOC_Os03g44180, LOC_Os09g06650, LOC_Os04g13890, LOC_Os01g10960, LOC_Os11g31100, LOC_Os01g37340,
LOC_Os11g26240, LOC_Os06g18790, LOC_Os10g33940, LOC_Os10g21840, LOC_Os10g22362, LOC_Os04g16890, LOC_Os04g30080, LOC_Os12g44090, LOC_Os12g32520, LOC_Os11g02700, LOC_Os10g33360, LOC_Os01g41740, LOC_Os10g21550, LOC_Os07g26380, LOC_Os02g15190, LOC_Os06g17870, LOC_Os11g37980, LOC_Os08g17460, LOC_Os02g48540, LOC_Os07g18830, LOC_Os08g03780, LOC_Os03g14915, LOC_Os04g31910, LOC_Os06g11320, LOC_Os12g41610,
LOC_Os02g29820, LOC_Os04g51240, LOC_Os07g37400, LOC_Os04g32960, LOC_Os02g15240, LOC_Os08g15110, LOC_Os10g20640, LOC_Os01g22810, LOC_Os07g12910, LOC_Os10g39540, LOC_Os09g39850, LOC_Os05g39290, LOC_Os10g38170, LOC_Os02g13720, LOC_Os01g32130, LOC_Os01g46650, LOC_Os11g26780, LOC_Os03g24320, LOC_Os01g45340, LOC_Os11g36940, LOC_Os10g02160, LOC_Os03g48080, LOC_Os01g16180, LOC_Os12g34874, LOC_Os05g42060,
LOC_Os06g35510, LOC_Os10g19892, LOC_Os06g23730, LOC_Os08g31870, LOC_Os11g33160, LOC_Os05g50760, LOC_Os04g57540, LOC_Os11g20000, LOC_Os04g03300, LOC_Os04g38042, LOC_Os03g22240, LOC_Os05g44480, LOC_Os07g17780, LOC_Os03g32642, LOC_Os08g02000, LOC_Os09g02410, LOC_Os02g48680, LOC_Os07g14390, LOC_Os11g43370, LOC_Os04g38520, LOC_Os12g27180, LOC_Os06g01010, LOC_Os05g36080, LOC_Os01g08760, LOC_Os05g33700,
LOC_Os12g42660, LOC_Os01g38850, LOC_Os04g46380, LOC_Os05g10600, LOC_Os02g31060, LOC_Os05g13710, LOC_Os04g16290, LOC_Os10g37920, LOC_Os05g32180, HKT2;4, LOC_Os10g31810, LOC_Os12g41210, LOC_Os11g05840, LOC_Os04g05230, LOC_Os04g51800, LOC_Os03g25364, LOC_Os12g03960, LOC_Os03g13325, LOC_Os04g23400, LOC_Os10g30510, LOC_Os02g02180, LOC_Os09g37770, LOC_Os11g37300, LOC_Os07g24200, LOC_Os06g34240,
LOC_Os12g31580, LOC_Os11g46120, LOC_Os12g26000, LOC_Os05g06790, LOC_Os04g32570, LOC_Os11g40560, LOC_Os05g09510, LOC_Os08g33170, LOC_Os07g29740, LOC_Os04g12950, LOC_Os12g42140, LOC_Os11g08140, LOC_Os06g39530, LOC_Os08g43180, LOC_Os03g57110, LOC_Os01g28350, LOC_Os03g29480, LOC_Os05g28590, LOC_Os05g48422, LOC_Os11g33050, LOC_Os07g15840, LOC_Os09g10610, LOC_Os04g48440, LOC_Os06g39450, LOC_Os10g23080,
LOC_Os10g21830, LOC_Os06g37210, LOC_Os01g24590, LOC_Os04g03230, PHT4;7, LOC_Os04g13530, LOC_Os08g19080, LOC_Os06g49050, LOC_Os10g20290, LOC_Os03g22890, LOC_Os02g01765, LOC_Os10g30070, LOC_Os03g58980, LOC_Os12g38830, LOC_Os07g36330, LOC_Os02g46890, LOC_Os02g27830, LOC_Os04g52100, LOC_Os12g08940, LOC_Os08g23260, LOC_Os11g06330, LOC_Os12g05280, LOC_Os06g46520, LOC_Os01g15720, LOC_Os05g45250,
LOC_Os02g19850, LOC_Os06g33350, LOC_Os12g23550, LOC_Os06g14530, LOC_Os10g39932, LOC_Os09g09410, LOC_Os10g28430, LOC_Os03g64420, LOC_Os03g41970, LOC_Os01g31700, LOC_Os02g54860, LOC_Os09g18060, LOC_Os01g45820, LOC_Os05g02360, LOC_Os11g38340, LOC_Os05g51920, LOC_Os06g17880, LOC_Os04g30550, LOC_Os09g37640, LOC_Os06g13510, LOC_Os02g36180, LOC_Os06g46720, LOC_Os05g13530, LOC_Os01g60050, LOC_Os04g38274,
LOC_Os11g34220, LOC_Os11g25990, LOC_Os11g22820, LOC_Os06g48430, LOC_Os07g39030, LOC_Os10g17140, LOC_Os07g36110, LOC_Os10g41180, LOC_Os12g08450, LOC_Os07g09675, LOC_Os02g12840, LOC_Os05g41960, LOC_Os03g47584, LOC_Os07g33170, LOC_Os11g12740, LOC_Os02g37420, LOC_Os02g36570, LOC_Os06g14060, LOC_Os11g04270, LOC_Os04g51140, LOC_Os01g61570, HKT2;3, LOC_Os06g42140, LOC_Os03g13890, LOC_Os08g27470,
LOC_Os03g49100, LOC_Os11g37370, LOC_Os11g03900, LOC_Os09g17000, LOC_Os04g31640, LOC_Os04g15970, LOC_Os04g23210, LOC_Os08g22840, LOC_Os03g16874, LOC_Os06g24670, LOC_Os12g33720, LOC_Os06g04130, LOC_Os10g06110, LOC_Os06g44240, LOC_Os01g22880, LOC_Os01g67700, LOC_Os11g37610, LOC_Os11g39690, LOC_Os11g34320, LOC_Os04g27080, LOC_Os01g66690, LOC_Os02g39330, LOC_Os03g25180, LOC_Os12g32630, LOC_Os05g52120,
LOC_Os07g03200, LOC_Os06g18750, LOC_Os11g15710, LOC_Os04g02230, LOC_Os03g14760, LOC_Os08g06344, LOC_Os11g09740, LOC_Os12g23210, LOC_Os03g12220, LOC_Os07g26000, LOC_Os01g42100, LOC_Os05g10350, LOC_Os01g68400, LOC_Os11g11080, LOC_Os08g29310, LOC_Os11g24760, LOC_Os01g42934, LOC_Os05g05190, LOC_Os07g30750, LOC_Os10g02430, LOC_Os06g17450, LOC_Os07g24800, LOC_Os01g19300, LOC_Os10g32250, LOC_Os10g34700,
LOC_Os02g16080, LOC_Os10g39600, LOC_Os04g29469, LOC_Os09g33480, LOC_Os03g49190, LOC_Os08g21320, LOC_Os10g29700, LOC_Os12g37830, LOC_Os09g28410, LOC_Os04g37650, LOC_Os10g03820, LOC_Os12g31870, LOC_Os05g30150, LOC_Os01g16440, LOC_Os03g31134, LOC_Os10g38140, LOC_Os03g29830, LOC_Os07g02150, LOC_Os04g22970, LOC_Os06g32460, LOC_Os12g15180, LOC_Os02g37760, LOC_Os08g21260, LOC_Os06g31630, LOC_Os08g07620,
LOC_Os01g19850, LOC_Os12g43900, LOC_Os03g25090, LOC_Os07g33210, LOC_Os07g28730, LOC_Os03g17840, LOC_Os02g30624, LOC_Os02g14580, LOC_Os05g10290, LOC_Os11g32280, LOC_Os07g47640, LOC_Os10g42040, LOC_Os04g20240, LOC_Os11g04440, LOC_Os07g29830, LOC_Os11g25380, LOC_Os08g23100, LOC_Os03g54190, LOC_Os05g17710, LOC_Os02g10030, LOC_Os12g10690, LOC_Os07g35270, LOC_Os06g43580, LOC_Os08g15170, LOC_Os06g37800,
LOC_Os09g23850, LOC_Os05g44440, LOC_Os09g03130, LOC_Os08g04570, LOC_Os07g46480, LOC_Os03g58280, LOC_Os08g24200, LOC_Os09g28970, LOC_Os02g05160, LOC_Os07g36050, LOC_Os05g20970, LOC_Os02g35160, LOC_Os07g08630, LOC_Os07g27100, LOC_Os08g11630, LOC_Os03g39660, LOC_Os10g01370, LOC_Os07g14760, LOC_Os07g07640, LOC_Os04g12360, LOC_Os01g01700, LOC_Os01g56080, LOC_Os10g13310, LOC_Os11g13560, LOC_Os02g28750,
LOC_Os02g23880, LOC_Os11g06930, LOC_Os06g33590, LOC_Os05g19940, LOC_Os09g39120, LOC_Os04g11580, LOC_Os07g17490, LOC_Os03g14100, LOC_Os09g02630, LOC_Os11g31770, LOC_Os06g10330, LOC_Os07g27400, LOC_Os03g58590, LOC_Os07g44880, LOC_Os02g51050, LOC_Os09g27500, LOC_Os02g10550, LOC_Os06g48020, LOC_Os03g02874, LOC_Os10g23884, LOC_Os09g20520, LOC_Os12g07820, LOC_Os03g34102, LOC_Os02g27610, LOC_Os12g44060,
LOC_Os07g25740, LOC_Os12g17170, LOC_Os10g10830, LOC_Os12g22020, LOC_Os12g35390, LOC_Os02g25490, LOC_Os03g63540, LOC_Os11g47438, LOC_Os04g09460, LOC_Os06g13360, LOC_Os12g43680, LOC_Os07g13830, LOC_Os06g03010, LOC_Os01g20800, LOC_Os05g33040, LOC_Os01g34130, LOC_Os10g42770, LOC_Os02g30630, LOC_Os06g48290, LOC_Os03g31940, LOC_Os05g23270, LOC_Os04g44290, LOC_Os09g17780, LOC_Os07g19300, LOC_Os04g53830,
LOC_Os08g26120, LOC_Os12g28480, LOC_Os02g17870, LOC_Os10g14930, LOC_Os01g57082, LOC_Os02g46770, LOC_Os05g11540, LOC_Os01g67200, LOC_Os01g35740, LOC_Os04g11660, LOC_Os02g06754, LOC_Os05g51930, LOC_Os06g34590, LOC_Os03g61249, LOC_Os12g24240, LOC_Os03g31700, LOC_Os10g03560, LOC_Os05g08960, LOC_Os05g46710, LOC_Os03g31634, LOC_Os10g01840, LOC_Os08g35550, LOC_Os07g10180, LOC_Os05g05860, LOC_Os10g22800,
LOC_Os02g12420, LOC_Os10g31620, LOC_Os12g19660, LOC_Os03g26500, LOC_Os05g20910, LOC_Os10g30850, LOC_Os01g72450, LOC_Os03g30320, LOC_Os01g44240, LOC_Os10g38960, LOC_Os07g02260, LOC_Os02g09910, LOC_Os02g22710, LOC_Os04g17530, LOC_Os11g41560, LOC_Os11g19940, LOC_Os12g18820, LOC_Os01g47910, LOC_Os11g43540, LOC_Os04g23250, LOC_Os06g13050, LOC_Os06g33460, LOC_Os08g14130, LOC_Os07g43560, LOC_Os03g19230,
LOC_Os09g01530, LOC_Os12g06360, LOC_Os06g14900, LOC_Os07g33180, LOC_Os08g08790, LOC_Os11g39500, LOC_Os02g22630, LOC_Os07g04490, LOC_Os03g61319, LOC_Os03g31210, LOC_Os11g42270, LOC_Os01g24420, LOC_Os01g23550, LOC_Os07g40600, LOC_Os12g32280, LOC_Os03g41290, LOC_Os11g36480, LOC_Os08g08610, LOC_Os07g23630, LOC_Os10g25270, LOC_Os10g19919, LOC_Os02g54210, LOC_Os11g35050, LOC_Os03g02310, LOC_Os07g02250,
LOC_Os07g11200, LOC_Os06g16710, LOC_Os10g37180, LOC_Os08g25040, LOC_Os01g38620, LOC_Os07g11620, LOC_Os08g04150, LOC_Os02g02500, LOC_Os11g25350, LOC_Os07g23510, LOC_Os03g10420, LOC_Os03g39190, LOC_Os10g20300, LOC_Os10g34640, LOC_Os07g27140, LOC_Os06g33110, LOC_Os04g53050, LOC_Os05g18150, LOC_Os04g26330, LOC_Os01g37400, LOC_Os06g40020, LOC_Os02g24070, LOC_Os09g01420, LOC_Os07g33050, LOC_Os01g73890,
LOC_Os12g21660, LOC_Os11g23780, LOC_Os02g54290, LOC_Os10g25349, LOC_Os03g39620, LOC_Os09g31300, LOC_Os04g07190, LOC_Os05g32110, LOC_Os06g20760, LOC_Os03g21750, LOC_Os04g26440, LOC_Os10g10740, LOC_Os04g13520, LOC_Os06g32440, LOC_Os12g25968, LOC_Os06g13350, LOC_Os08g27440, LOC_Os01g35780, LOC_Os06g25030, LOC_Os01g20840, LOC_Os05g29810, LOC_Os02g51390, LOC_Os05g16960, LOC_Os09g23240, LOC_Os12g08800,
LOC_Os03g38880, LOC_Os06g15640, LOC_Os05g34120, LOC_Os03g21740, LOC_Os03g07226, LOC_Os07g25620, LOC_Os02g03790, LOC_Os11g10160, LOC_Os06g26180, LOC_Os01g39160, LOC_Os07g17890, LOC_Os05g22880, LOC_Os08g10950, LOC_Os01g03270, LOC_Os04g26090, LOC_Os11g04274, LOC_Os06g20730, LOC_Os03g47960, LOC_Os06g35230, LOC_Os09g23530, LOC_Os05g35620, LOC_Os02g08520, LOC_Os02g43865, LOC_Os01g55270, LOC_Os05g14800,
LOC_Os11g07250, LOC_Os11g14250, LOC_Os08g21240, LOC_Os04g22940, LOC_Os07g36580, LOC_Os06g38320, LOC_Os12g39910, LOC_Os07g13340, LOC_Os04g14680, LOC_Os02g33850, LOC_Os05g07250, LOC_Os05g34200, LOC_Os12g07900, LOC_Os07g39420, LOC_Os03g39655, LOC_Os12g02930, LOC_Os02g51870, LOC_Os10g33240, LOC_Os06g35000, LOC_Os07g43840, LOC_Os01g22050, LOC_Os02g29990, LOC_Os01g22590, LOC_Os08g43420, LOC_Os03g44990,
LOC_Os09g28130, LOC_Os07g38720, LOC_Os05g18360, LOC_Os05g34290, LOC_Os04g53800, LOC_Os11g04390, LOC_Os03g48090, LOC_Os06g27640, LOC_Os09g32080, LOC_Os02g24205, LOC_Os03g62160, LOC_Os05g44150, LOC_Os01g01380, LOC_Os01g01340, LOC_Os02g09670, LOC_Os02g19370, LOC_Os08g11350, LOC_Os05g42070, LOC_Os03g59710, LOC_Os05g25290, LOC_Os03g52180, LOC_Os01g10320, LOC_Os07g40920, LOC_Os02g40380, LOC_Os09g12560,
LOC_Os06g39810, LOC_Os01g67930, LOC_Os12g39820, LOC_Os01g65980, LOC_Os09g30060, LOC_Os11g09580, LOC_Os11g38330, LOC_Os10g04850, LOC_Os04g33620, LOC_Os06g03240, LOC_Os04g37904, LOC_Os06g02770, LOC_Os11g29900, LOC_Os06g09950, LOC_Os09g04690, LOC_Os04g07350, LOC_Os05g42436, LOC_Os01g60500, LOC_Os02g41940, LOC_Os01g12030, LOC_Os12g24350, LOC_Os12g07730, LOC_Os10g33350, LOC_Os09g10730, LOC_Os02g36050,
LOC_Os04g56760, LOC_Os04g11490, LOC_Os10g20180, LOC_Os06g33170, LOC_Os11g34280, LOC_Os09g28760, LOC_Os11g25874, LOC_Os12g42430, LOC_Os06g49810, LOC_Os01g63080, LOC_Os07g09030, LOC_Os05g49050, LOC_Os03g55164, LOC_Os12g34960, LOC_Os11g21804, LOC_Os06g02660, LOC_Os03g14690, LOC_Os07g43720, LOC_Os09g06530, LOC_Os06g19390, LOC_Os01g18560, LOC_Os12g22260, LOC_Os07g39660, LOC_Os07g24900, LOC_Os04g17710,
LOC_Os10g09590, LOC_Os11g44030, LOC_Os06g09150, LOC_Os02g30170, LOC_Os04g58290, LOC_Os01g65000, LOC_Os04g27240, LOC_Os05g43590, LOC_Os04g19770, LOC_Os06g04889, LOC_Os11g12670, LOC_Os04g23000, LOC_Os07g07350, LOC_Os09g37420, LOC_Os05g10780, LOC_Os03g19560, LOC_Os09g26380, LOC_Os09g13230, LOC_Os11g14530, LOC_Os01g67940, LOC_Os08g24650, LOC_Os08g45270, LOC_Os01g57510, LOC_Os09g26170, LOC_Os04g04000,
LOC_Os06g41740, LOC_Os03g45779, LOC_Os06g14140, LOC_Os07g35110, LOC_Os01g28490, LOC_Os05g14820, LOC_Os01g44090, LOC_Os01g35480, LOC_Os06g44680, LOC_Os12g05529, LOC_Os09g29440, LOC_Os04g20320, LOC_Os02g41780, LOC_Os10g17570, LOC_Os08g10810, LOC_Os06g38240, LOC_Os11g40140, LOC_Os04g02330, LOC_Os09g20710, LOC_Os05g33260, LOC_Os12g17140, LOC_Os01g64330, LOC_Os01g69090, LOC_Os10g41190, LOC_Os06g46710,
LOC_Os03g07010, LOC_Os11g25280, LOC_Os01g40360, LOC_Os04g18400, LOC_Os06g12660, LOC_Os10g41740, LOC_Os04g29760, LOC_Os02g23830, LOC_Os03g13190, LOC_Os01g05580, LOC_Os05g48200, LOC_Os01g34030, LOC_Os11g43049, LOC_Os07g35840, LOC_Os06g29360, LOC_Os12g18210, LOC_Os02g19350, LOC_Os02g33120, LOC_Os06g06690, LOC_Os02g26560, LOC_Os03g18500, LOC_Os08g33570, LOC_Os04g53600, LOC_Os06g47300, LOC_Os01g45780,
LOC_Os05g46150, LOC_Os01g34630, LOC_Os06g42205, LOC_Os01g70460, LOC_Os10g30944, LOC_Os12g22860, LOC_Os04g43840, LOC_Os09g22550, LOC_Os08g42760, LOC_Os05g19650, LOC_Os02g05660, LOC_Os04g38310, LOC_Os04g28100, LOC_Os12g07830, LOC_Os06g10320, LOC_Os10g13610, LOC_Os03g52280

Regulon: LOC_Os04g48350 targets
